UDP-N-acetyl-alpha-D-glucosamine biosynthesis in Pseudomonas prosekii

Class: Nucleotide-sugar biosynthesis. Proteins placed by automatic annotation (unreviewed entries).

Sub-pathway: UDP-N-acetyl-alpha-D-glucosamine from N-acetyl-alpha-D-glucosamine 1-phosphate
Step 1 of 1: UDP-N-acetylglucosamine diphosphorylase (EC 2.7.7.23); glucosamine-1-phosphate N-acetyltransferase (EC 2.3.1.157). Genes: glmU (CS078_00745, A0A3L8CW60)
  N-acetyl-alpha-D-glucosamine 1-phosphate + UTP + H(+) = UDP-N-acetyl-alpha-D-glucosamine + diphosphate [RHEA:13509]
  alpha-D-glucosamine 1-phosphate + acetyl-CoA = N-acetyl-alpha-D-glucosamine 1-phosphate + CoA + H(+) [RHEA:13725]
